A KEGG organism pathway
Organism: Jeotgalibaca dankookensis (Prokaryotes > Bacteria > Bacilli > Jeotgalibaca)
Projected from a reference pathway through KEGG orthologs, so not all of it need apply to this organism.

Reactions:
  Succinate semialdehyde => Succinate. Succinate semialdehyde + NAD+ + H2O <=> Succinate + NADH + H+ (R00713, EC 1.2.1.16). Catalysed by succinate-semialdehyde dehydrogenase / glutarate-semialdehyde dehydrogenase: gabD (BW727_100839), gabD1 (BW727_100869).
  Succinate semialdehyde => Succinate. Succinate semialdehyde + NADP+ + H2O <=> Succinate + NADPH + H+ (R00714, EC 1.2.1.16, 1.2.1.79). Catalysed by succinate-semialdehyde dehydrogenase / glutarate-semialdehyde dehydrogenase: gabD, gabD1.
  3,4-Dihydroxyphenylethyleneglycol <=> 3,4-Dihydroxymandelaldehyde. 3,4-Dihydroxyphenylethyleneglycol + NAD+ <=> 3,4-Dihydroxymandelaldehyde + NADH + H+ (R04880, EC 1.1.1.1). Catalysed by S-(hydroxymethyl)glutathione dehydrogenase / alcohol dehydrogenase: frmA (BW727_101169); acetaldehyde dehydrogenase / alcohol dehydrogenase: adhE_3 (BW727_100585); alcohol dehydrogenase, propanol-preferring: adhA (BW727_100867).

This pathway is Tyrosine metabolism - Jeotgalibaca dankookensis.
KEGG pathway jda00350
Class: Metabolism > Amino acid metabolism
